MapMan bin: RNA processing > organelle machinery > RNA modification > C-to-U RNA editing > PPR-type RNA editing factor activities > RNA editing factor (PDM2)
Species: Eragrostis curvula
Database: MapMan bin assignment (PLAZA 5.0)
Identifier: 16.11.3.3.4.60
Parent bin: RNA processing > organelle machinery > RNA modification > C-to-U RNA editing > PPR-type RNA editing factor activities

Genes assigned to this bin (1):
- EJB05_15956
